L-leucine biosynthesis in Rhizobium sophoriradicis

Class: Amino-acid biosynthesis. Proteins placed by automatic annotation (unreviewed entries).

Sub-pathway: L-leucine from 3-methyl-2-oxobutanoate
Step 1 of 4: 2-isopropylmalate synthase (EC 2.3.3.13). Genes: leuA (CPT34_06375, A0A2A5KYC5)
  3-methyl-2-oxobutanoate + acetyl-CoA + H2O = (2S)-2-isopropylmalate + CoA + H(+) [RHEA:21524]
Step 2 of 4: 3-isopropylmalate dehydratase (EC 4.2.1.33). Genes: leuC (CPT34_03105, A0A2A5KZZ1), leuD (CPT34_03740, A0A2A5L078)
  (2R,3S)-3-isopropylmalate = (2S)-2-isopropylmalate [RHEA:32287]
Step 3 of 4: 3-isopropylmalate dehydrogenase (EC 1.1.1.85). Genes: leuB (CPT34_03750, A0A2A5KZY8)
  (2R,3S)-3-isopropylmalate + NAD(+) = 4-methyl-2-oxopentanoate + CO2 + NADH [RHEA:32271]
Step 4 of 4: branched-chain-amino-acid transaminase (EC 2.6.1.42). Genes: CPT34_29375 (A0A2A5KKW7)
  L-valine + 2-oxoglutarate = 3-methyl-2-oxobutanoate + L-glutamate [RHEA:24813]
  L-leucine + 2-oxoglutarate = 4-methyl-2-oxopentanoate + L-glutamate [RHEA:18321]
  L-isoleucine + 2-oxoglutarate = (S)-3-methyl-2-oxopentanoate + L-glutamate [RHEA:24801]
